One subsystem of EMBL GEMs Streptosporangium subroseum CGMCC 4 2132, a genome-scale metabolic model of Streptosporangium subroseum CGMCC 4 2132: 8 reactions and 8 genes.
The model file names no subsystems; reactions are grouped by the subsystem or pathway that their identifiers have in BiGG, VMH, KEGG or MetaCyc, so a group may be only a fragment of its pathway.

- NAD+ + Benzyl alcohol <-> H+ + NADH + Benzaldehyde in the cytosol. Benzyl alcohol dehydrogenase (EC 1.1.1.90), encoded by WP_089207196.1.
- H2O + NAD+ + Benzaldehyde -> 2 H+ + NADH + Benzoate in the cytosol. Benzaldehyde dehydrogenase (EC 1.2.1.29), encoded by WP_089206799.1 or WP_089208807.1.
- ATP + CoA + 4 H+ + Benzoate -> AMP + Diphosphate + Benzoyl-CoA in the cytosol. Benzoate CoA ligase (EC 6.2.1.25), encoded by WP_089207603.1.
- 4 H+ + Succinyl-CoA + Benzoate <-> Succinate + Benzoyl-CoA in the cytosol. Succinyl:benzoate CoA transferase, encoded by WP_089207761.1.
- 4-Hydroxybenzoate + Succinyl-CoA <-> Succinate + 4 hydroxybenoyl CoA in the cytosol. Succinyl:4-hydroxybenzoate CoA transferase, encoded by WP_089207761.1.
- 6 H+ + 4 hydroxybenoyl CoA + Ferredoxin (reduced form 4:2) -> H2O + Benzoyl-CoA + Ferredoxin (oxidized form 4:2) in the cytosol. 4-hydroxybenzoylCoA reducatse, encoded by WP_089206222.1 and WP_089208824.1 and WP_089209352.1.
- H2O + NAD+ + 4-Hydroxybenzaldehyde -> 4-Hydroxybenzoate + 2 H+ + NADH in the cytosol. VNDH 2 (EC 1.2.1.64), encoded by WP_089206799.1.
- 4-Hydroxybenzoate + ATP + CoA -> AMP + Diphosphate + 4 hydroxybenoyl CoA in the cytosol. 4-hydroxybenzoate--coenzyme A ligase (EC 6.2.1.27), encoded by WP_089207603.1.

Genes: WP_089206222.1, WP_089208824.1, WP_089209352.1, WP_089207603.1, WP_089207196.1, WP_089206799.1, WP_089208807.1, WP_089207761.1

Subsystem: Aromatic Compound degradation